Photosynthesis > photophosphorylation > photosystem II > PS-II complex > component PsbTn
Pisum sativum, MapMan bin assignment (PLAZA 5.0)

Identifier: 1.1.1.2.10
Parent bin: Photosynthesis > photophosphorylation > photosystem II > PS-II complex

Genes assigned to this bin (2):
- Psat5g208760
- Psat7g196400
